Molybdopterin biosynthesis in Salinicoccus hispanicus

Class: Cofactor biosynthesis. Proteins placed by automatic annotation (unreviewed entries).

Member: molybdopterin molybdotransferase (EC 2.10.1.1). Genes: GQ671_05330 (A0A6N8TXK9)
  adenylyl-molybdopterin + molybdate = Mo-molybdopterin + AMP + H(+) [RHEA:35047]
Member: GTP 3',8-cyclase (EC 4.1.99.22). Genes: moaA (GQ671_05355, A0A6N8TYK6)
  GTP + AH2 + S-adenosyl-L-methionine = (8S)-3',8-cyclo-7,8-dihydroguanosine 5'-triphosphate + 5'-deoxyadenosine + L-methionine + A + H(+) [RHEA:49576]
Member: cyclic pyranopterin monophosphate synthase (EC 4.6.1.17). Genes: moaC (GQ671_05325, A0A6N8U060)
  (8S)-3',8-cyclo-7,8-dihydroguanosine 5'-triphosphate = cyclic pyranopterin phosphate + diphosphate [RHEA:49580]
Other members. Genes: GQ671_05320 (A0A6N8U160), moaD (GQ671_05345, A0A6N8U3B3)
